D-Amino acid metabolism - Leptospirillum sp. Group II
KEGG pathway leg00470
Organism: Leptospirillum sp. Group II (Prokaryotes > Bacteria > Nitrospirota > Leptospirillum)
Genes are placed on KEGG's reference pathway by orthology. The organism may not use every step.
Class: Metabolism > Metabolism of other amino acids

Reactions:
L-Alanine <=> D-Alanine (R00401, EC 5.1.1.1). Catalysed by alanine racemase: ABH19_12820.
D-Alanine => D-Alanyl-D-alanine. ATP + 2 D-Alanine <=> ADP + Orthophosphate + D-Alanyl-D-alanine (R01150, EC 6.3.2.4). Catalysed by D-alanine-D-alanine ligase: ABH19_09395.
D-Glutamine => D-Glutamate. D-Glutamine + H2O <=> D-Glutamate + Ammonia (R01579, EC 3.5.1.2). Catalysed by phosphoribosylformylglycinamidine synthase subunit PurQ / glutaminase: ABH19_05345.
D-Glutamate => UDP-N-acetylmuramoyl-L-alanyl-D-glutamate. ATP + UDP-N-acetylmuramoyl-L-alanine + D-Glutamate <=> ADP + Orthophosphate + UDP-N-acetylmuramoyl-L-alanyl-D-glutamate (R02783, EC 6.3.2.9). Catalysed by UDP-N-acetylmuramoylalanine--D-glutamate ligase: ABH19_09420.
LL-2,6-Diaminoheptanedioate <=> meso-2,6-Diaminoheptanedioate (R02735, EC 5.1.1.7). Catalysed by diaminopimelate epimerase: ABH19_01005.
meso-2,6-Diaminoheptanedioate => L-Lysine. meso-2,6-Diaminoheptanedioate <=> L-Lysine + CO2 (R00451, EC 4.1.1.20). Catalysed by diaminopimelate decarboxylase: ABH19_12665.
